# External stimuli response > light > UV-A/blue light > zeitlupe-mediated photoperception > regulator protein (GIGANTEA)

Organism: Petunia axillaris
Source: MapMan bin assignment (PLAZA 5.0)

Genes assigned to this bin (2):
- Peaxi162Scf00360g00418
- Peaxi162Scf00160g01744

Identifier: 26.1.2.3.2
Parent bin: External stimuli response > light > UV-A/blue light > zeitlupe-mediated photoperception
